Efferocytosis - Crocuta crocuta (spotted hyena)
KEGG pathway ccru04148
Organism: Crocuta crocuta (spotted hyena) (Eukaryotes > Animals > Mammals > Carnivora)
Genes are placed on KEGG's reference pathway by orthology. The organism may not use every step.
Only part of this genome's gene assignments is listed here.
Class: Cellular Processes > Transport and catabolism

[Interactions and regulation (reference wiring, genes placed by orthology)]
* CASP3 activates XKR9.
* CASP3 inhibits ATP8A2 group (ATP8A2, ATP8A1, ATP11A, ATP11B, ATP11C, 144216133 [DRS2]).
* XKR9 binds BSG.
* XKR9 changes state to Phosphatidylserine.
* Phosphatidylserine binds MFGE8, GAS6, PROS1, TIMD4/HAVCR2, AGER and STAB1.
* MFGE8 binds ITGAV.
* ITGAV binds ITGB3/ITGB5.
* ITGB3/ITGB5 binds PTK2.
* PTK2 phosphorylates BCAR1.
* BCAR1 binds CRKL/CRK.
* CRKL/CRK activates DOCK1 by binding.
* DOCK1 activates RAC1.
* RAC1 activates ABCA1.
* GAS6 binds AXL and TYRO3.
* AXL binds ELMO1.
* ELMO1 binds DOCK1.
* TYRO3 binds ELMO1.
* PROS1 binds TYRO3.
* TIMD4/HAVCR2 activates RAC1.
* AGER binds RAC1.
* ATP8A2 group binds CDC50B/CDC50A/144240491 [TMEM30].
* ATP8A2 group changes state to Phosphatidylserine.
* ATP binds P2RY2/P2RY12/144244194 [P2RY2].
* UTP binds P2RY2/P2RY12/144244194 [P2RY2].
* CX3CL1 binds CX3CR1.
* THBS1 binds CD36.
* CD36 indirectly activates MAP2K1/MAP2K2.
* MAP2K1/MAP2K2 phosphorylates MAPK1/MAPK3.
* MAPK1/MAPK3 indirectly induces expression of PTGS2 and ATP2A2/ATP2A3/ATP2A1.
* PTGS2 indirectly activates Prostaglandin E2.
* Prostaglandin E2 activates PTGER2/PTGER4.
* PTGER2/PTGER4 indirectly activates CREB1.
* CREB1 induces expression of TGFB1.
* ATP2A2/ATP2A3/ATP2A1 indirectly inhibits CAMK2D group (CAMK2D, CAMK2B, CAMK2A, CAMK2G).
* CAMK2D group phosphorylates MAPK13 group (MAPK13, MAPK14, MAPK11, MAPK12).
* MAPK13 group phosphorylates MAPKAPK2.
* MAPKAPK2 changes state to ALOX5 (phosphorylation).
* ANO6 group (ANO6, ANO3, ANO4, ANO5, ANO7, ANO9) changes state to Phosphatidylserine.
* CALR/144222241 [CALR] binds LRP1 and C1QA/C1QB.
* C1QA/C1QB binds LRP1 and SCARF1.
* MEGF11/MEGF10 binds C1QA/C1QB.
* RAB5A group (RAB5A, RAB5B, RAB5C, 144237047 [RAB5C]) binds TGFBRAP1 group (TGFBRAP1, VPS8, VPS11, VPS16, VPS18, VPS33A).
* S-Adenosyl-L-methionine activates DNMT3A.
* DNMT3A indirectly inhibits DUSP16 group (DUSP16, DUSP5, DUSP7, DUSP8, DUSP4, DUSP2).
* DUSP16 group inhibits MAPK1/MAPK3.
* SLC66A1 changes state to L-Arginine.
* VPS11 group (VPS11, VPS16, VPS18, VPS33A, VPS39, VPS41) binds RAB7A/RAB7B.
* NFATC2 group (NFATC2, NFATC1, NFATC3, NFATC4) induces expression of HIF1A/ARNT.
* HIF1A/ARNT induces expression of EPO.
* EPO binds EPOR.
* EPOR activates JAK2.
* JAK2 phosphorylates MAPK1/MAPK3.
* MAPK1/MAPK3 activates CEBPB.
* CEBPB induces expression of PPARG.
* PPARG binds RXRA.
* PPARG induces expression of GAS6, MFGE8 and CD36.
* LIPA activates NR1H3 and PPARD/PPARG.
* NR1H3 induces expression of ALOX15, ABCA1 and TGFB1.
* PLA2G15 activates PPARD/PPARG.

[Genes]
* ALOX15 (144217259): arachidonate 15-lipoxygenase [K00460; EC 1.13.11.33]
* ALOX5 (144216949): arachidonate 5-lipoxygenase [K00461; EC 1.13.11.34]
* LIPA (144221416): lysosomal acid lipase/cholesteryl ester hydrolase [K01052; EC 3.1.1.13]
* ARG2 (144234021): arginase [K01476; EC 3.5.3.1]
* ARG1 (144241482): arginase [K01476; EC 3.5.3.1]
* ODC1 (144220663): ornithine decarboxylase [K01581; EC 4.1.1.17]
* 144231153: ornithine decarboxylase [K01581; EC 4.1.1.17]
* CASP3 (144229922): caspase 3 [K02187; EC 3.4.22.56]
* PANX1 (144245179): pannexin 1 [K03443]
* PROS1 (144240558): protein S [K03908]
* C1QA (144241170): complement C1q subcomponent subunit A [K03986]
* C1QB (144241194): complement C1q subcomponent subunit B [K03987]
* CX3CR1 (144239830): CX3C chemokine receptor 1 [K04192]
* PTGER2 (144229251): prostaglandin E receptor 2 [K04259]
* PTGER4 (144231067): prostaglandin E receptor 4 [K04261]
* P2RY2 (144230004): P2Y purinoceptor 2 [K04269]
* 144244194: P2Y purinoceptor 2 [K04269]
* P2RY12 (144233105): P2Y purinoceptor 12 [K04298]
* MAP2K1 (144217272): mitogen-activated protein kinase kinase 1 [K04368; EC 2.7.12.2]
* MAP2K2 (144216943): mitogen-activated protein kinase kinase 2 [K04369; EC 2.7.12.2]
* MAPK1 (144216498): mitogen-activated protein kinase 1/3 [K04371; EC 2.7.11.24]
* MAPK3 (144228564): mitogen-activated protein kinase 1/3 [K04371; EC 2.7.11.24]
* RAC1 (144227158): Ras-related C3 botulinum toxin substrate 1 [K04392]
* CASP7 (144244286): caspase 7 [K04397; EC 3.4.22.60]
* CRKL (144216518): C-crk adapter molecule crk [K04438]
* CRK (144219738): C-crk adapter molecule crk [K04438]
* MAPK13 (144224078): p38 MAP kinase [K04441; EC 2.7.11.24]
* MAPK14 (144224079): p38 MAP kinase [K04441; EC 2.7.11.24]
* MAPK11 (144226432): p38 MAP kinase [K04441; EC 2.7.11.24]
* MAPK12 (144226613): p38 MAP kinase [K04441; EC 2.7.11.24]
* MAPKAPK2 (144240744): mitogen-activated protein kinase-activated protein kinase 2 [K04443; EC 2.7.11.1]
* NFATC1 (144222193): nuclear factor of activated T-cells, cytoplasmic 1 [K04446]
* JAK2 (144227715): Janus kinase 2 [K04447; EC 2.7.10.2]
* DUSP16 (144225248): dual specificity protein phosphatase [K04459; EC 3.1.3.16, 3.1.3.48]
* DUSP5 (144230224): dual specificity protein phosphatase [K04459; EC 3.1.3.16, 3.1.3.48]
* DUSP7 (144231014): dual specificity protein phosphatase [K04459; EC 3.1.3.16, 3.1.3.48]
* DUSP8 (144237808): dual specificity protein phosphatase [K04459; EC 3.1.3.16, 3.1.3.48]
* DUSP4 (144239229): dual specificity protein phosphatase [K04459; EC 3.1.3.16, 3.1.3.48]
* DUSP2 (144239446): dual specificity protein phosphatase [K04459; EC 3.1.3.16, 3.1.3.48]
* PPARD (144224085): peroxisome proliferator-activated receptor delta [K04504]
* CAMK2D (144224170): calcium/calmodulin-dependent protein kinase (CaM kinase) II [K04515; EC 2.7.11.17]
* CAMK2B (144233014): calcium/calmodulin-dependent protein kinase (CaM kinase) II [K04515; EC 2.7.11.17]
* CAMK2A (144235462): calcium/calmodulin-dependent protein kinase (CaM kinase) II [K04515; EC 2.7.11.17]
* CAMK2G (144243437): calcium/calmodulin-dependent protein kinase (CaM kinase) II [K04515; EC 2.7.11.17]
* LRP1 (144226121): low-density lipoprotein receptor-related protein 1 (alpha-2-macroglobulin receptor) [K04550]
* SPHK2 (144217472): sphingosine kinase [K04718; EC 2.7.1.91]
* SPHK1 (144224029): sphingosine kinase [K04718; EC 2.7.1.91]
* EPOR (144234676): erythropoietin receptor [K05079]
* AXL (144239701): AXL receptor tyrosine kinase [K05115; EC 2.7.10.1]
* TYRO3 (144231949): TYRO3 protein tyrosine kinase 3 [K05116; EC 2.7.10.1]
* EPO (144227053): erythropoietin [K05437]
* IL10 (144240713): interleukin 10 [K05443]
* GAS6 (144223228): growth arrest-specific 6 [K05464]
* CX3CL1 (144220914): C-X3-C motif chemokine 1 [K05508]
* ABCA1 (144236213): ATP-binding cassette, subfamily A (ABC1), member 1 [K05641]
* PTK2 (144219889): focal adhesion kinase 1 [K05725; EC 2.7.10.2]
* BCAR1 (144223334): breast cancer anti-estrogen resistance 1 [K05726]
* ATP2A2 (144218187): P-type Ca2+ transporter type 2A [K05853; EC 7.2.2.10]
* ATP2A3 (144219588): P-type Ca2+ transporter type 2A [K05853; EC 7.2.2.10]
* ATP2A1 (144228643): P-type Ca2+ transporter type 2A [K05853; EC 7.2.2.10]
* CREB1 (144237512): cyclic AMP-responsive element-binding protein 1 [K05870]
* PLA2G15 (144224572): lysophospholipase III [K06129; EC 3.1.1.5]
* CD36 (144218588): CD36 antigen [K06259]
* CD47 (144238137): CD47 antigen (Rh-related antigen, integrin-associated signal transducer) [K06266]
* CD24 (144227408): CD24 antigen [K06469]
* ITGAV (144244919): integrin alpha V [K06487]
* ITGB3 (144244960): integrin beta 3 [K06493]
* BSG (144228694): basigin [K06535]
* ITGB5 (144234345): integrin beta 5 [K06588]
* ADAM10 (144218079): disintegrin and metalloproteinase domain-containing protein 10 [K06704; EC 3.4.24.81]
* ADAM9 (144235893): disintegrin and metalloproteinase domain-containing protein 9 [K06834; EC 3.4.24.-]
* PTPN11 (144218093): tyrosine-protein phosphatase non-receptor type 11 [K07293; EC 3.1.3.48]
* 144231515: tyrosine-protein phosphatase non-receptor type 11 [K07293; EC 3.1.3.48]
* SLC2A1 (144221522): MFS transporter, SP family, solute carrier family 2 (facilitated glucose transporter), member 1 [K07299]
* RAB14 (144236289): Ras-related protein Rab-14 [K07881]
* RAB5A (144220589): Ras-related protein Rab-5A [K07887]
* RAB5B (144226162): Ras-related protein Rab-5B [K07888]
* 144237047: Ras-related protein Rab-5C [K07889]
* RAB5C (144244064): Ras-related protein Rab-5C [K07889]
* RAB7A (144233821): Ras-related protein Rab-7A [K07897; EC 3.6.5.2]
* RAB7B (144238289): Ras-related protein Rab-7B [K07898]
* RAB17 (144226896): Ras-related protein Rab-17 [K07909]
* 144222241: calreticulin [K08057]
* CALR (144232793): calreticulin [K08057]
* HIF1A (144235598): hypoxia-inducible factor 1 alpha [K08268]
* RXRA (144240326): retinoid X receptor alpha [K08524]
* PPARG (144221158): peroxisome proliferator-activated receptor gamma [K08530]
* NR1H3 (144234152): liver X receptor alpha [K08536]
* CPT1A (144233559): carnitine O-palmitoyltransferase 1, liver isoform [K08765; EC 2.3.1.21]
* ARNT (144238759): aryl hydrocarbon receptor nuclear translocator [K09097]
* CEBPB (144243297): CCAAT/enhancer binding protein (C/EBP), beta [K10048]
* CH25H (144221430): cholesterol 25-hydroxylase [K10223; EC 1.14.99.38]
* PTGS2 (144230908): prostaglandin-endoperoxide synthase 2 [K11987; EC 1.14.99.1]
* ELMO1 (144240930): engulfment and cell motility protein 1 [K12366]
* SGK1 (144241436): serum/glucocorticoid-regulated kinase 1 [K13302; EC 2.7.11.1]
* TGFB1 (144239726): transforming growth factor beta-1 [K13375]
* DOCK1 (144230625): dedicator of cytokinesis protein 1 [K13708]
* 144216133: phospholipid-transporting ATPase [K14802; EC 7.6.2.1]
* ATP8A2 (144216135): phospholipid-transporting ATPase [K14802; EC 7.6.2.1]
* ATP8A1 (144227289): phospholipid-transporting ATPase [K14802; EC 7.6.2.1]
* PLA2G6 (144229967): calcium-independent phospholipase A2 [K16343; EC 3.1.1.4]
* THBS1 (144231986): thrombospondin 1 [K16857]
* MFGE8 (144240058): lactadherin [K17253]
* NFATC2 (144243250): nuclear factor of activated T-cells, cytoplasmic 2 [K17332]
* NFATC3 (144224569): nuclear factor of activated T-cells, cytoplasmic 3 [K17333]
* NFATC4 (144236774): nuclear factor of activated T-cells, cytoplasmic 4 [K17334]
* DNMT3A (144239923): DNA (cytosine-5)-methyltransferase 3 [K17398; EC 2.1.1.37]
* STAB1 (144219816): stabilin-1 [K19020]
* ANO5 (144234733): anoctamin-5 [K19480]
* ANO3 (144229400): anoctamin-3 [K19498]
* ANO4 (144238439): anoctamin-4 [K19499]
* ANO6 (144222691): anoctamin-6 [K19500]
* ANO7 (144226727): anoctamin-7 [K19501]
* ANO9 (144239352): anoctamin-9 [K19503]
* CPT1B (144226622): carnitine O-palmitoyltransferase 1, muscle isoform [K19523; EC 2.3.1.21]
* CPT1C (144217632): carnitine O-palmitoyltransferase 1, brain isoform [K19524; EC 2.3.1.21]
* AGER (144229011): receptor for advanced glycosylation end products [K19722]
* TGFBRAP1 (144219280): vacuolar protein sorting-associated protein 3 [K20177]
* VPS8 (144223619): vacuolar protein sorting-associated protein 8 [K20178]
* VPS11 (144242187): vacuolar protein sorting-associated protein 11 [K20179]
* VPS16 (144233901): vacuolar protein sorting-associated protein 16 [K20180]
* VPS18 (144231961): vacuolar protein sorting-associated protein 18 [K20181]
* VPS33A (144218143): vacuolar protein sorting-associated protein 33A [K20182]
* VPS39 (144231934): Vam6/Vps39-like protein vacuolar protein sorting-associated protein 39 [K20183]
* VPS41 (144245787): vacuolar protein sorting-associated protein 41 [K20184]
* HAVCR2 (144245364): hepatitis A virus cellular receptor 2 [K20414]
* SLC66A1 (144241161): solute carrier family 66 (lysosomal lysine-arginine transporter), member 1 [K23678]
* MEGF11 (144217340): multiple epidermal growth factor-like domains protein 10/11 [K24068]
* MEGF10 (144235357): multiple epidermal growth factor-like domains protein 10/11 [K24068]
* SCARF1 (144219736): scavenger receptor class F member 1 [K24318]
* XKR9 (144221978): XK-related protein 9 [K26814]
* ATP11A (144223220): phospholipid-transporting ATPase [K26934; EC 7.6.2.1]
* ATP11B (144223770): phospholipid-transporting ATPase [K26934; EC 7.6.2.1]
* ATP11C (144239714): phospholipid-transporting ATPase [K26934; EC 7.6.2.1]
* CDC50B (144235443): cell cycle control protein 50 [K26935]
* CDC50A (144236600): cell cycle control protein 50 [K26935]
* 144240491: cell cycle control protein 50 [K26935]
* TIMD4 (144245366): T-cell immunoglobulin and mucin domain-containing protein 4 [K26936]
